Coenzyme F0 biosynthesis in Streptomyces lasalocidi

Class: Cofactor biosynthesis. Proteins placed by automatic annotation (unreviewed entries).

Member: 5-amino-6-(D-ribitylamino)uracil--L-tyrosine 4-hydroxyphenyl transferase (EC 2.5.1.147); 7,8-didemethyl-8-hydroxy-5-deazariboflavin synthase (EC 4.3.1.32). Genes: E4U91_15200 (A0A4U5WIS6)
  5-amino-6-(D-ribitylamino)uracil + L-tyrosine + S-adenosyl-L-methionine = 5-amino-5-(4-hydroxybenzyl)-6-(D-ribitylimino)-5,6-dihydrouracil + 2-iminoacetate + 5'-deoxyadenosine + L-methionine + H(+) [RHEA:55200]
  5-amino-5-(4-hydroxybenzyl)-6-(D-ribitylimino)-5,6-dihydrouracil + S-adenosyl-L-methionine = 7,8-didemethyl-8-hydroxy-5-deazariboflavin + 5'-deoxyadenosine + L-methionine + NH4(+) + H(+) [RHEA:55204]
